Coenzyme A biosynthesis in Mesorhizobium waimense

Class: Cofactor biosynthesis. Proteins placed by automatic annotation (unreviewed entries).

Sub-pathway: CoA from (R)-pantothenate
Step 1 of 5: pantothenate kinase (EC 2.7.1.33). Genes: coaA (D3227_00355, A0A3A5L9K5)
  (R)-pantothenate + ATP = (R)-4'-phosphopantothenate + ADP + H(+) [RHEA:16373]
Step 3 of 5: phosphopantothenoylcysteine decarboxylase (EC 4.1.1.36); phosphopantothenate--cysteine ligase (CTP) (EC 6.3.2.5). Genes: coaBC (D3227_29360, A0A3A5KIW5)
  N-[(R)-4-phosphopantothenoyl]-L-cysteine + H(+) = (R)-4'-phosphopantetheine + CO2 [RHEA:16793]
  (R)-4'-phosphopantothenate + L-cysteine + CTP = N-[(R)-4-phosphopantothenoyl]-L-cysteine + CMP + diphosphate + H(+) [RHEA:19397]
Step 4 of 5: pantetheine-phosphate adenylyltransferase (EC 2.7.7.3). Genes: coaD (D3227_20410, A0A3A5KK65)
  (R)-4'-phosphopantetheine + ATP + H(+) = 3'-dephospho-CoA + diphosphate [RHEA:19801]
Step 5 of 5: dephospho-CoA kinase (EC 2.7.1.24). Genes: coaE (D3227_24160, A0A3A5KIF7)
  3'-dephospho-CoA + ATP = ADP + CoA + H(+) [RHEA:18245]
